Chorismate biosynthesis in Haloechinothrix alba

Class: Metabolic intermediate biosynthesis. Proteins placed by automatic annotation (unreviewed entries).

Sub-pathway: chorismate from D-erythrose 4-phosphate and phosphoenolpyruvate
Step 1 of 7: 3-deoxy-7-phosphoheptulonate synthase (EC 2.5.1.54). Genes: SAMN06265360_103156 (A0A238VNT2), SAMN06265360_10922 (A0A238X460)
  D-erythrose 4-phosphate + phosphoenolpyruvate + H2O = 7-phospho-2-dehydro-3-deoxy-D-arabino-heptonate + phosphate [RHEA:14717]
Step 2 of 7: 3-dehydroquinate synthase (EC 4.2.3.4). Genes: aroB (SAMN06265360_10867, A0A238WY75)
  7-phospho-2-dehydro-3-deoxy-D-arabino-heptonate = 3-dehydroquinate + phosphate [RHEA:21968]
Step 3 of 7: 3-dehydroquinate dehydratase (EC 4.2.1.10). Genes: aroQ (SAMN06265360_10866, A0A238WY67)
  3-dehydroquinate = 3-dehydroshikimate + H2O [RHEA:21096]
Step 5 of 7: shikimate kinase (EC 2.7.1.71). Genes: aroK (SAMN06265360_10868, A0A238WYM1)
  shikimate + ATP = 3-phosphoshikimate + ADP + H(+) [RHEA:13121]
Step 6 of 7: 3-phosphoshikimate 1-carboxyvinyltransferase (EC 2.5.1.19). Genes: aroA (SAMN06265360_1263, A0A238ZUA1)
  3-phosphoshikimate + phosphoenolpyruvate = 5-O-(1-carboxyvinyl)-3-phosphoshikimate + phosphate [RHEA:21256]
Step 7 of 7: chorismate synthase (EC 4.2.3.5). Genes: aroC (SAMN06265360_10869, A0A238X0X1)
  5-O-(1-carboxyvinyl)-3-phosphoshikimate = chorismate + phosphate [RHEA:21020]
